# Cell cycle organisation > DNA replication > preinitiation > chromatin stabilizing factor (TSK)

Organism: Triticum turgidum
Source: MapMan bin assignment (PLAZA 5.0)

Genes assigned to this bin (2):
- TRITD6Av1G205450
- TRITD6Bv1G200750

Identifier: 13.2.1.7
Parent bin: Cell cycle organisation > DNA replication > preinitiation
